Organism: Utricularia gibba
Source: MapMan bin assignment (PLAZA 5.0)

Genes assigned to this bin (1):
- unitig_578.g16013

MapMan bin: Protein modification > cysteine disulfide formation > endoplasmic reticulum > protein disulfide isomerase (PDI-M)
Identifier: 18.12.1.2
Parent bin: Protein modification > cysteine disulfide formation > endoplasmic reticulum
